FAD biosynthesis in Streptomyces lydicus

Class: Cofactor biosynthesis. Proteins placed by automatic annotation (unreviewed entries).

Sub-pathway: FAD from FMN
Step 1 of 1: FAD synthase (EC 2.7.7.2); riboflavin kinase (EC 2.7.1.26). Genes: SL103_27540 (A0A1D7VRV1)
  FMN + ATP + H(+) = FAD + diphosphate [RHEA:17237]
  riboflavin + ATP = FMN + ADP + H(+) [RHEA:14357]
